Organism: Aureimonas AU20, genome GCF_001442755.1 (Alphaproteobacteria); 5 of 8 orthologous groups of one pathway present.

- PlsC, 1-acyl-sn-glycerol-3-phosphate acyltransferase (COG0204; EC 2.3.1.51): M673_RS01035 (WP_061977513.1, 251 aa), M673_RS16335 (WP_061977212.1, 263 aa)
  a 1-acyl-sn-glycero-3-phosphate + an acyl-CoA = a 1,2-diacyl-sn-glycero-3-phosphate + CoA
- CdsA, CDP-diglyceride synthetase (COG0575; EC 2.7.7.41): M673_RS10880 (WP_061976087.1, 283 aa)
  a 1,2-diacyl-sn-glycero-3-phosphate + CTP + H(+) = a CDP-1,2-diacyl-sn-glycerol + diphosphate
- Cls, Phosphatidylserine/phosphatidylglycerophosphate/cardiolipin synthase (COG1502; EC 2.7.8.8): M673_RS09680 (WP_061975717.1, 475 aa), M673_RS10265 (WP_061975922.1, 481 aa)
  a CDP-1,2-diacyl-sn-glycerol + L-serine = a 1,2-diacyl-sn-glycero-3-phospho-L-serine + CMP + H(+)
- PgsA, Phosphatidylglycerophosphate synthase (COG0558; EC 2.7.8.5): M673_RS12625 (WP_061976383.1, 193 aa)
  a CDP-1,2-diacyl-sn-glycerol + sn-glycerol 3-phosphate = a 1,2-diacyl-sn-glycero-3-phospho-(1'-sn-glycero-3'-phosphate) + CMP + H(+)
- PgpB, Membrane-associated phospholipid phosphatase (COG0671; EC 3.1.3.27): M673_RS08930 (WP_082639275.1, 246 aa)
  a 1,2-diacyl-sn-glycero-3-phospho-(1'-sn-glycero-3'-phosphate) + H2O = a 1,2-diacyl-sn-glycero-3-phospho-(1'-sn-glycerol) + phosphate
Not found in this genome: PlsB (COG2937), Psd (COG0688), PgpA (COG1267)

Pathway or system: Phospholipid biosynthesis.
